Pathway: DNA replication - Mesomycoplasma lagogenitalium
KEGG pathway mlag03030
Organism: Mesomycoplasma lagogenitalium (Prokaryotes > Bacteria > Mycoplasmatota > Mesomycoplasma)
The steps and any description are KEGG's general ones. This genome's genes are matched to them by orthology.
Only part of this genome's gene assignments is listed here.
Class: Genetic Information Processing > Replication and repair

[Genes]
ligA (QEG99_01320): DNA ligase (NAD+) [K01972; EC 6.5.1.2]
dnaB (QEG99_00750): replicative DNA helicase [K02314; EC 5.6.2.3]
dnaE (QEG99_03210): DNA polymerase III subunit alpha [K02337; EC 2.7.7.7]
dnaN (QEG99_00010): DNA polymerase III subunit beta [K02338; EC 2.7.7.7]
